Path2Models BMID000000140783: Ubiquinone and other terpenoid-quinone biosynthesis
Organism: Cupriavidus taiwanensis LMG 19424
30 reactions and 39 genes.
The model assigns no subsystems; reactions are grouped by the KEGG pathway of their KEGG reaction, so a group may be only a fragment of its pathway. Arrows are two-way because the pipeline did not curate directions.

reaction | equation | compartment | EC | gene rule | PMID
S-adenosyl-L-methionine:3-(all-trans-octaprenyl)benzene-1,2-diol 2-O-methyltransferase | H(+) + 2-methoxy-6-(all-trans-octaprenyl)phenol + S-adenosyl-L-homocysteine <-> S-adenosyl-L-methionine + 3-(all-trans-octaprenyl)benzene-1,2-diol | intracellular | 2.1.1.222, 2.1.1.64 | ubiG [RALTA_A0768] or MetaCyc_GJNE_756_MONOMER | -
R04987 | 3-(all-trans-octaprenyl)benzene-1,2-diol + H2O + NADP(+) <-> H(+) + 2-octaprenylphenol + dioxygen + NADPH | intracellular | 1.14.13.- | ubiB [RALTA_A0390] or MetaCyc_GJNE_389_MONOMER | -
3-octaprenyl-4-hydroxybenzoate carboxy-lyase | H(+) + 4-hydroxy-3-octaprenylbenzoate <-> CO(2) + 2-octaprenylphenol | intracellular | 4.1.1.- | ubiD [RALTA_A2343] or RALTA_RS13635 [RALTA_A2799] or MetaCyc_GJNE_2337_MONOMER or MetaCyc_GJNE_2795_MONOMER or MetaCyc_GJNE_2826_MONOMER | -
4-hydroxy-3-polyprenylbenzoate carboxy-lyase | H(+) + 4-Hydroxy-3-polyprenylbenzoate <-> CO(2) + 2-Polyprenylphenol | intracellular | 4.1.1.- | ubiD [RALTA_A2343] or RALTA_RS13635 [RALTA_A2799] | -
2-polyprenylphenol,NADPH:oxygen oxidoreductase (6-hydroxylating) | H2O + NADP(+) + 2-Polyprenyl-6-hydroxyphenol <-> H(+) + dioxygen + 2-Polyprenylphenol + NADPH | intracellular | - | ubiB [RALTA_A0390] | -
4-Hydroxyphenylpyruvate:oxygen oxidoreductase (hydroxylating,decarboxylating) | CO(2) + homogentisate <-> 3-(4-hydroxyphenyl)pyruvate + dioxygen | intracellular | 1.13.11.27 | hppD [RALTA_B0905] or MetaCyc_GJNE_4116_MONOMER | -
L-tyrosine:2-oxoglutarate aminotransferase | 2-oxoglutarate + L-tyrosine zwitterion <-> 3-(4-hydroxyphenyl)pyruvate + L-glutamate | intracellular | 2.6.1.1, 2.6.1.5, 2.6.1.57, 2.6.1.9 | hisC [RALTA_A0774] or hisC [RALTA_A2874] or RALTA_RS05400 [RALTA_A1132] or RALTA_RS20070 [RALTA_B0903] | -
R08775 | H2O + NADP(+) + 2-Polyprenyl-3-methyl-5-hydroxy-6-methoxy-1,4-benzoquinone <-> H(+) + dioxygen + NADPH + 2-Polyprenyl-3-methyl-6-methoxy-1,4-benzoquinone | intracellular | 1.14.13.- | coq7 [RALTA_A2739] | -
R08774 | S-adenosyl-L-homocysteine + 2-Polyprenyl-3-methyl-6-methoxy-1,4-benzoquinone <-> S-adenosyl-L-methionine + 2-Polyprenyl-6-methoxy-1,4-benzoquinone | intracellular | 2.1.1.201 | ubiE [RALTA_A0387] | -
R08773 | H2O + 2-Polyprenyl-6-methoxy-1,4-benzoquinone <-> dioxygen + 2-Polyprenyl-6-methoxyphenol | intracellular | 1.14.13.- | RALTA_RS02250 [RALTA_A0460] | -
S-adenosyl-L-methionine:3-polyprenylcatechol 1-O-methyltransferase | H(+) + S-adenosyl-L-homocysteine + 2-Polyprenyl-6-methoxyphenol <-> S-adenosyl-L-methionine + 2-Polyprenyl-6-hydroxyphenol | intracellular | 2.1.1.222 | ubiG [RALTA_A0768] | -
R08781 | S-adenosyl-L-homocysteine + Ubiquinone <-> S-adenosyl-L-methionine + 2-Polyprenyl-3-methyl-5-hydroxy-6-methoxy-1,4-benzoquinone | intracellular | 2.1.1.114, 2.1.1.64 | ubiG [RALTA_A0768] | -
R05614 | H(+) + S-adenosyl-L-homocysteine + Ubiquinone-8 <-> S-adenosyl-L-methionine + 5-hydroxy-6-methoxy-3-methyl-2-octaprenyl-1,4-benzoquinone | intracellular | 2.1.1.64 | ubiG [RALTA_A0768] | -
R06859 | H(+) + Phylloquinone + S-adenosyl-L-homocysteine <-> S-adenosyl-L-methionine + demethylphylloquinone | intracellular | 2.1.1.163 | ubiE [RALTA_A0387] | -
S-adenosyl-L-methione:demethylmenaquinone methyltransferase | H(+) + S-adenosyl-L-homocysteine + Menaquinone <-> S-adenosyl-L-methionine + 2-Demethylmenaquinone | intracellular | 2.1.1.163 | ubiE [RALTA_A0387] | -
methyltransferase | H(+) + S-adenosyl-L-homocysteine + 2-Octaprenyl-3-methyl-6-methoxy-1,4-benzoquinone <-> S-adenosyl-L-methionine + 6-methoxy-2-octaprenyl-1,4-benzoquinone | intracellular | 2.1.1.163, 2.1.1.201 | ubiE [RALTA_A0387] | -
R04989 | 2-methoxy-6-(all-trans-octaprenyl)phenol + dioxygen + NADPH <-> 6-methoxy-2-octaprenyl-1,4-benzoquinone + H2O + NADP(+) | intracellular | 1.14.13.- | RALTA_RS02250 [RALTA_A0460] | -
R04984 | H(+) + H2O + NADP(+) + 2-Hexaprenyl-3-methyl-5-hydroxy-6-methoxy-1,4-benzoquinone <-> H(+) + dioxygen + NADPH + 2-Hexaprenyl-3-methyl-6-methoxy-1,4-benzoquinone | intracellular | 1.14.13.- | coq7 [RALTA_A2739] | -
2-succinyl-5-enolpyruvyl-6-hydroxy-3-cyclohexene-1-carboxylate synthase | H(+) + 2-oxoglutarate + isochorismate(2-) <-> CO(2) + 2-succinyl-5-enolpyruvyl-6-hydroxy-3-cyclohexene-1-carboxylate | intracellular | 2.2.1.9 | - | -
2-succinyl-6-hydroxy-2,4-cyclohexadiene-1-carboxylate synthase | (1R,6R)-2-(3-carboxylatopropanoyl)-6-hydroxycyclohexa-2,4-diene-1-carboxylate + pyruvate <-> 2-succinyl-5-enolpyruvyl-6-hydroxy-3-cyclohexene-1-carboxylate | intracellular | 4.2.99.20 | - | -
4-Hydroxybenzoyl-CoA hydrolase | H2O + 4-hydroxybenzoyl-CoA(4-) <-> H(+) + CoA + 4-hydroxybenzoate | intracellular | 3.1.2.23 | RALTA_RS09630 [RALTA_A1987] or MetaCyc_GJNE_1978_MONOMER or MetaCyc_GJNE_1462_MONOMER | -
chorismate pyruvate-lyase (4-hydroxybenzoate-forming) | 4-hydroxybenzoate + pyruvate <-> chorismate(2-) | intracellular | 4.1.3.40 | RALTA_RS12840 [RALTA_A2640] or MetaCyc_GJNE_2634_MONOMER | -
chorismate hydroxymutase | chorismate(2-) <-> isochorismate(2-) | intracellular | 5.4.4.2, 5.4.99.6 | MetaCyc_GJNE_2769_MONOMER | -
Polyisopentenylpyrolinate:4-hydroxybenzoate nonaprenyltransferase | H(+) + diphosphate(3-) + 4-Hydroxy-3-polyprenylbenzoate <-> 4-hydroxybenzoate + all-trans-Polyprenyl diphosphate | intracellular | 2.5.1.-, 2.5.1.39 | ubiA [RALTA_A2582] | -
all-trans-octaprenyl-diphosphate:4-hydroxybenzoate 3-octaprenyltransferase | 4-hydroxybenzoate + all-trans-Octaprenyl diphosphate <-> diphosphate(3-) + 4-hydroxy-3-octaprenylbenzoate | intracellular | 2.5.1.-, 2.5.1.39 | ubiA [RALTA_A2582] or MetaCyc_GJNE_2576_MONOMER | -
4-Coumarate:CoA ligase (AMP-forming) | diphosphate(3-) + AMP + 4-coumaroyl-CoA <-> CoA + ATP + trans-4-coumarate | intracellular | 6.2.1.12 | MetaCyc_GJNE_2448_MONOMER | -
O-Succinylbenzoate:CoA ligase (AMP-forming) | diphosphate(3-) + AMP + 4-(2'-carboxyphenyl)-4-oxobutyryl-CoA <-> CoA + 2-succinatobenzoate + ATP | intracellular | 6.2.1.26 | MetaCyc_GJNE_3738_MONOMER or MetaCyc_GJNE_3772_MONOMER or MetaCyc_GJNE_4255_MONOMER or MetaCyc_GJNE_4681_MONOMER or MetaCyc_GJNE_4812_MONOMER or MetaCyc_GJNE_226_MONOMER or MetaCyc_GJNE_1311_MONOMER or MetaCyc_GJNE_1778_MONOMER or MetaCyc_GJNE_2288_MONOMER or MetaCyc_GJNE_2804_MONOMER or MetaCyc_GJNE_2846_MONOMER | -
(1R,6R)-6-hydroxy-2-succinylcyclohexa-2,4-diene-1-carboxylate hydrolyase (2-succinylbenzoate-forming) | 2-succinatobenzoate + H2O <-> (1R,6R)-2-(3-carboxylatopropanoyl)-6-hydroxycyclohexa-2,4-diene-1-carboxylate | intracellular | 4.2.1.113 | - | -
1,4-dihydroxy-2-naphthoyl-CoA hydrolase | H2O + 1,4-dihydroxy-2-naphthoyl-CoA(4-) <-> H(+) + CoA + 1,4-dihydroxy-2-naphthoate | intracellular | 3.1.2.28 | MetaCyc_GJNE_2314_MONOMER | -
4-(2-carboxyphenyl)-4-oxobutanoyl-CoA dehydratase (cyclizing) | H2O + 1,4-dihydroxy-2-naphthoyl-CoA(4-) <-> H(+) + 4-(2'-carboxyphenyl)-4-oxobutyryl-CoA | intracellular | 4.1.3.36 | MetaCyc_GJNE_4683_MONOMER | -

Genes: ubiG, MetaCyc_GJNE_756_MONOMER, ubiB, MetaCyc_GJNE_389_MONOMER, ubiD, RALTA_RS13635, MetaCyc_GJNE_2337_MONOMER, MetaCyc_GJNE_2795_MONOMER, MetaCyc_GJNE_2826_MONOMER, RALTA_RS12840, MetaCyc_GJNE_2634_MONOMER, RALTA_RS09630, MetaCyc_GJNE_1978_MONOMER, MetaCyc_GJNE_1462_MONOMER, hppD, MetaCyc_GJNE_4116_MONOMER, ubiA, MetaCyc_GJNE_2576_MONOMER, ubiE, coq7, RALTA_RS02250, hisC, RALTA_RS05400, RALTA_RS20070, MetaCyc_GJNE_2448_MONOMER, MetaCyc_GJNE_2769_MONOMER, MetaCyc_GJNE_2314_MONOMER, MetaCyc_GJNE_4683_MONOMER, MetaCyc_GJNE_3738_MONOMER, MetaCyc_GJNE_3772_MONOMER, MetaCyc_GJNE_4255_MONOMER, MetaCyc_GJNE_4681_MONOMER, MetaCyc_GJNE_4812_MONOMER, MetaCyc_GJNE_226_MONOMER, MetaCyc_GJNE_1311_MONOMER, MetaCyc_GJNE_1778_MONOMER, MetaCyc_GJNE_2288_MONOMER, MetaCyc_GJNE_2804_MONOMER, MetaCyc_GJNE_2846_MONOMER